A KEGG organism pathway
Organism: Pirellula staleyi (Prokaryotes > Bacteria > Planctomycetota > Pirellula)
Derived from the reference map by orthology, which does not show that the pathway is active here.

Reaction sequence 1 (genes listed for only part of it):
1. D-Glyceraldehyde 3-phosphate + Pyruvate <=> 1-Deoxy-D-xylulose 5-phosphate. Pyruvate + D-Glyceraldehyde 3-phosphate <=> 1-Deoxy-D-xylulose 5-phosphate + CO2 (R05636, EC 2.2.1.7). Catalysed by 1-deoxy-D-xylulose-5-phosphate synthase: Psta_3970.
2. 1-Deoxy-D-xylulose 5-phosphate => 2-C-Methyl-D-erythritol 4-phosphate. 2-C-Methyl-D-erythritol 4-phosphate + NADP+ <=> 1-Deoxy-D-xylulose 5-phosphate + NADPH + H+ (R05688, EC 1.1.1.267). Catalysed by 1-deoxy-D-xylulose-5-phosphate reductoisomerase: Psta_3564.
3. 2-C-Methyl-D-erythritol 4-phosphate => 4-(Cytidine 5'-diphospho)-2-C-methyl-D-erythritol. 2-C-Methyl-D-erythritol 4-phosphate + CTP <=> 4-(Cytidine 5'-diphospho)-2-C-methyl-D-erythritol + Diphosphate (R05633, EC 2.7.7.60). Catalysed by 2-C-methyl-D-erythritol 4-phosphate cytidylyltransferase: Psta_2581.
4. 4-(Cytidine 5'-diphospho)-2-C-methyl-D-erythritol => 2-Phospho-4-(cytidine 5'-diphospho)-2-C-methyl-D-erythritol. 4-(Cytidine 5'-diphospho)-2-C-methyl-D-erythritol + ATP <=> 2-Phospho-4-(cytidine 5'-diphospho)-2-C-methyl-D-erythritol + ADP (R05634, EC 2.7.1.148). Catalysed by 4-diphosphocytidyl-2-C-methyl-D-erythritol kinase: Psta_0133.
5. 2-Phospho-4-(cytidine 5'-diphospho)-2-C-methyl-D-erythritol => 2-C-Methyl-D-erythritol 2,4-cyclodiphosphate. 2-Phospho-4-(cytidine 5'-diphospho)-2-C-methyl-D-erythritol <=> 2-C-Methyl-D-erythritol 2,4-cyclodiphosphate + CMP (R05637, EC 4.6.1.12). Catalysed by 2-C-methyl-D-erythritol 2,4-cyclodiphosphate synthase: Psta_3590.
6. 2-C-Methyl-D-erythritol 2,4-cyclodiphosphate => 1-Hydroxy-2-methyl-2-butenyl 4-diphosphate. 2-C-Methyl-D-erythritol 2,4-cyclodiphosphate + 2 Reduced ferredoxin <=> 1-Hydroxy-2-methyl-2-butenyl 4-diphosphate + H2O + 2 Oxidized ferredoxin (R08689, EC 1.17.7.1). Catalysed by (E)-4-hydroxy-3-methylbut-2-enyl-diphosphate synthase: Psta_2108. Alternatively: 1-Hydroxy-2-methyl-2-butenyl 4-diphosphate + H2O + Oxidized flavodoxin <=> 2-C-Methyl-D-erythritol 2,4-cyclodiphosphate + Reduced flavodoxin (R10859, EC 1.17.7.3). Catalysed by (E)-4-hydroxy-3-methylbut-2-enyl-diphosphate synthase: Psta_2108.
7. 1-Hydroxy-2-methyl-2-butenyl 4-diphosphate => Isopentenyl diphosphate. 1-Hydroxy-2-methyl-2-butenyl 4-diphosphate + 2 Reduced ferredoxin + 2 H+ <=> Isopentenyl diphosphate + 2 Oxidized ferredoxin + H2O (R05884, EC 1.17.7.4). Catalysed by 4-hydroxy-3-methylbut-2-en-1-yl diphosphate reductase: Psta_0598.
8. Isopentenyl diphosphate <=> Dimethylallyl diphosphate. Reaction R01123. No gene is listed for this step.

Reaction sequence 2:
1. Dimethylallyl diphosphate + Isopentenyl diphosphate => Geranyl diphosphate. Dimethylallyl diphosphate + Isopentenyl diphosphate <=> Diphosphate + Geranyl diphosphate (R01658, EC 2.5.1.1). Catalysed by geranylgeranyl diphosphate synthase, type II: Psta_3971.
2. Geranyl diphosphate + Isopentenyl diphosphate => trans,trans-Farnesyl diphosphate. Geranyl diphosphate + Isopentenyl diphosphate <=> Diphosphate + trans,trans-Farnesyl diphosphate (R02003, EC 2.5.1.10). Catalysed by geranylgeranyl diphosphate synthase, type II: Psta_3971.
3. trans,trans-Farnesyl diphosphate + Isopentenyl diphosphate => Geranylgeranyl diphosphate. trans,trans-Farnesyl diphosphate + Isopentenyl diphosphate <=> Diphosphate + Geranylgeranyl diphosphate (R02061, EC 2.5.1.29). Catalysed by geranylgeranyl diphosphate synthase, type II: Psta_3971.

Further reactions:
* Acetyl-CoA <=> Acetoacetyl-CoA. 2 Acetyl-CoA <=> CoA + Acetoacetyl-CoA (R00238, EC 2.3.1.9). Catalysed by acetyl-CoA C-acetyltransferase: Psta_2448.
* trans-Anhydromevalonate 5-phosphate => Isopentenyl phosphate. trans-Anhydromevalonate 5-phosphate <=> Isopentenyl phosphate + CO2 (R12895, EC 4.1.1.126). Catalysed by flavin prenyltransferase: Psta_1788.
* 1-Hydroxy-2-methyl-2-butenyl 4-diphosphate => Dimethylallyl diphosphate. Dimethylallyl diphosphate + 2 Oxidized ferredoxin + H2O <=> 1-Hydroxy-2-methyl-2-butenyl 4-diphosphate + 2 Reduced ferredoxin + 2 H+ (R08210, EC 1.17.7.4). Catalysed by 4-hydroxy-3-methylbut-2-en-1-yl diphosphate reductase: Psta_0598.
* trans,trans-Farnesyl diphosphate => di-trans,poly-cis-Undecaprenyl diphosphate. trans,trans-Farnesyl diphosphate + 8 Isopentenyl diphosphate <=> di-trans,poly-cis-Undecaprenyl diphosphate + 8 Diphosphate (R06447, EC 2.5.1.31). Catalysed by undecaprenyl diphosphate synthase: Psta_0098.
* trans,trans-Farnesyl diphosphate => all-trans-Octaprenyl diphosphate. trans,trans-Farnesyl diphosphate + 5 Isopentenyl diphosphate <=> all-trans-Octaprenyl diphosphate + 5 Diphosphate (R09248, EC 2.5.1.90). Catalysed by octaprenyl-diphosphate synthase: Psta_3133.

Other genes on the map:
* Psta_0022: peptidase M48 Ste24p

This pathway is Terpenoid backbone biosynthesis - Pirellula staleyi.
KEGG pathway psl00900
Class: Metabolism > Metabolism of terpenoids and polyketides
